phaeogem Laminaria digitata MALE: dipicolinate biosynthesis
Organism: Laminaria digitata
3 reactions and 32 genes.

1. L-Aspartate-4-semialdehyde:NADP+ oxidoreductase (phosphorylating) (ASPARTATE-SEMIALDEHYDE-DEHYDROGENASE-RXN)
   L-aspartate 4-semialdehyde + phosphate + NADP+ <-> L-aspartyl-4-phosphate + NADPH + H+  (cytosol)
   Genes: (L_digitata_M_contig51649_1_1 and L_digitata_M_contig106350_2_1) or (L_digitata_M_contig130357_1_1) or (L_digitata_M_contig138856_1_1) or (L_digitata_M_contig147183_1_1)

2. ATP:L-aspartate 4-phosphotransferase (ASPARTATEKIN-RXN)
   L-aspartate + ATP -> L-aspartyl-4-phosphate + ADP  (cytosol)
   Genes: (L_digitata_M_contig59969_1_1 and L_digitata_M_contig97217_1_1) or (L_digitata_M_contig11798_2_1 and L_digitata_M_contig56858_1_1) or (L_digitata_M_contig64876_1_1 and L_digitata_M_contig59969_1_1 and L_digitata_M_contig97217_1_1) or (L_digitata_M_contig16060_1_1) or (L_digitata_M_contig56858_1_1) or (L_digitata_M_contig14932_2_1) or (L_digitata_M_contig66024_1_1) or (L_digitata_M_contig64876_1_1) or (L_digitata_M_contig11798_2_1) or (L_digitata_M_contig26428_2_1) or (L_digitata_M_contig122669_1_1) or (L_digitata_M_contig142590_1_1) or (L_digitata_M_contig150892_1_1)

3. L-Aspartate-4-semialdehyde hydro-lyase (adding pyruvate and (DIHYDRODIPICSYN-RXN)
   pyruvate + L-aspartate 4-semialdehyde -> (2S,4S)-4-hydroxy-2,3,4,5-tetrahydrodipicolinate + H2O + H+  (cytosol)
   Genes: (L_digitata_M_contig106084_1_1 and L_digitata_M_contig107517_1_1 and L_digitata_M_contig89294_3_1) or (L_digitata_M_contig13587_1_1) or (L_digitata_M_contig12085_1_1) or (L_digitata_M_contig10193_1_1) or (L_digitata_M_contig120042_1_1) or (L_digitata_M_contig13587_1_1 and L_digitata_M_contig54856_2_1 and L_digitata_M_contig73191_1_1 and L_digitata_M_contig131936_1_1 and L_digitata_M_contig154181_1_1 and L_digitata_M_contig129679_1_1 and L_digitata_M_contig102063_2_1) or (L_digitata_M_contig54856_2_1 and L_digitata_M_contig102063_2_1) or (L_digitata_M_contig87209_1_1) or (L_digitata_M_contig106084_1_1 and L_digitata_M_contig89294_3_1) or (L_digitata_M_contig154181_1_1) or (L_digitata_M_contig131936_1_1) or (L_digitata_M_contig73191_1_1) or (L_digitata_M_contig125490_1_1)